Caprolactam degradation - Yersinia hibernica CFS1934
KEGG pathway yhi00930
Organism: Yersinia hibernica CFS1934 (Prokaryotes > Bacteria > Enterobacteria > Yersinia)
Genes are placed on KEGG's reference pathway by orthology. The organism may not use every step.
Class: Metabolism > Xenobiotics biodegradation and metabolism

Reactions
  5-Carboxy-2-pentenoyl-CoA => (3S)-3-Hydroxyadipyl-CoA. 5-Carboxy-2-pentenoyl-CoA + H2O <=> (3S)-3-Hydroxyadipyl-CoA (R06942, EC 4.2.1.17). Catalysed by 3-hydroxyacyl-CoA dehydrogenase / enoyl-CoA hydratase / 3-hydroxybutyryl-CoA epimerase: fadJ (D5F51_04895); 3-hydroxyacyl-CoA dehydrogenase / enoyl-CoA hydratase / 3-hydroxybutyryl-CoA epimerase / enoyl-CoA isomerase: fadB (D5F51_01425).
  (3S)-3-Hydroxyadipyl-CoA => 3-Oxoadipyl-CoA. (3S)-3-Hydroxyadipyl-CoA + NAD+ <=> 3-Oxoadipyl-CoA + NADH + H+ (R06941, EC 1.1.1.35). Catalysed by 3-hydroxyacyl-CoA dehydrogenase / enoyl-CoA hydratase / 3-hydroxybutyryl-CoA epimerase: fadJ; 3-hydroxyacyl-CoA dehydrogenase / enoyl-CoA hydratase / 3-hydroxybutyryl-CoA epimerase / enoyl-CoA isomerase: fadB.
